Organism: Callithrix jacchus

Receptors in cell-cell communication lists:
1. ENG: listed by ConnectomeDB2025; inferred from the human pair; PMID 21708981
2. LRP1: listed by ConnectomeDB2025; inferred from the human pair; PMID 36028175
3. STAB1: listed by ConnectomeDB2025; inferred from the human pair; PMID 16670288
4. VCAM1: listed by ConnectomeDB2025; inferred from the human pair; PMID 17178915

Ligand: SPARC